Organism: Streptococcus mutans GS-5, genome GCF_000271865.1 (Bacilli); 2 of 8 orthologous groups of one pathway present.

- UbiE, Ubiquinone/menaquinone biosynthesis C-methylase UbiE/MenG (COG2226): SMUGS5_RS06140 (WP_002263794.1, 199 aa)
- BirA2, Biotin-protein ligase (COG0340; EC 6.3.4.15): SMUGS5_RS07110 (WP_002268267.1, 311 aa)
Not found in this genome: CypX (COG2124), BioW (COG1424), BioF (COG0156), BioA (COG0161), BioD (COG0132), BioB (COG0502)

Pathway or system: Biotin biosynthesis.
